A KEGG organism pathway
Organism: Paraprevotella clara (Prokaryotes > Bacteria > Bacteroidota > Paraprevotella)
Genes are placed on KEGG's reference pathway by orthology. The organism may not use every step.

## Reaction sequence 1
Step 1: 5-Phospho-alpha-D-ribose 1-diphosphate <=> 1-(5-Phospho-D-ribosyl)-ATP. 1-(5-Phospho-D-ribosyl)-ATP + Diphosphate <=> ATP + 5-Phospho-alpha-D-ribose 1-diphosphate (R01071, EC 2.4.2.17). Catalysed by ATP phosphoribosyltransferase: hisG (PC1C4_16300).
Step 2: 1-(5-Phospho-D-ribosyl)-ATP => Phosphoribosyl-AMP. 1-(5-Phospho-D-ribosyl)-ATP + H2O <=> Phosphoribosyl-AMP + Diphosphate (R04035, EC 3.6.1.31). Catalysed by phosphoribosyl-AMP cyclohydrolase / phosphoribosyl-ATP pyrophosphohydrolase: hisI (PC1C4_24210).
Step 3: Phosphoribosyl-AMP => 5-(5-Phospho-D-ribosylaminoformimino)-1-(5-phosphoribosyl)-imidazole-4-carboxamide. Phosphoribosyl-AMP + H2O <=> 5-(5-Phospho-D-ribosylaminoformimino)-1-(5-phosphoribosyl)-imidazole-4-carboxamide (R04037, EC 3.5.4.19). Catalysed by phosphoribosyl-AMP cyclohydrolase / phosphoribosyl-ATP pyrophosphohydrolase: hisI.
Step 4: 5-(5-Phospho-D-ribosylaminoformimino)-1-(5-phosphoribosyl)-imidazole-4-carboxamide <=> N-(5'-Phospho-D-1'-ribulosylformimino)-5-amino-1-(5''-phospho-D-ribosyl)-4-imidazolecarboxamide (R04640, EC 5.3.1.16). Catalysed by phosphoribosylformimino-5-aminoimidazole carboxamide ribotide isomerase: hisA (PC1C4_24190).
Step 5: N-(5'-Phospho-D-1'-ribulosylformimino)-5-amino-1-(5''-phospho-D-ribosyl)-4-imidazolecarboxamide => D-erythro-1-(Imidazol-4-yl)glycerol 3-phosphate. N-(5'-Phospho-D-1'-ribulosylformimino)-5-amino-1-(5''-phospho-D-ribosyl)-4-imidazolecarboxamide + L-Glutamine <=> D-erythro-1-(Imidazol-4-yl)glycerol 3-phosphate + 1-(5'-Phosphoribosyl)-5-amino-4-imidazolecarboxamide + L-Glutamate (R04558, EC 4.3.2.10). Catalysed by imidazole glycerol-phosphate synthase subunit HisF: hisF (PC1C4_24200); imidazole glycerol-phosphate synthase subunit HisH: hisH (PC1C4_24180).
Step 6: D-erythro-1-(Imidazol-4-yl)glycerol 3-phosphate => 3-(Imidazol-4-yl)-2-oxopropyl phosphate. D-erythro-1-(Imidazol-4-yl)glycerol 3-phosphate <=> 3-(Imidazol-4-yl)-2-oxopropyl phosphate + H2O (R03457, EC 4.2.1.19). Catalysed by imidazoleglycerol-phosphate dehydratase / histidinol-phosphatase: hisB (PC1C4_16330).
Step 7: 3-(Imidazol-4-yl)-2-oxopropyl phosphate <=> L-Histidinol phosphate. L-Histidinol phosphate + 2-Oxoglutarate <=> 3-(Imidazol-4-yl)-2-oxopropyl phosphate + L-Glutamate (R03243, EC 2.6.1.9). Catalysed by histidinol-phosphate aminotransferase: hisC (PC1C4_16320).
Step 8: L-Histidinol phosphate => L-Histidinol. L-Histidinol phosphate + H2O <=> L-Histidinol + Orthophosphate (R03013, EC 3.1.3.15). Catalysed by imidazoleglycerol-phosphate dehydratase / histidinol-phosphatase: hisB.
Step 9: L-Histidinol => L-Histidinal. L-Histidinol + NAD+ <=> L-Histidinal + NADH + H+ (R03012, EC 1.1.1.23). Catalysed by histidinol dehydrogenase: hisD (PC1C4_16310).
Step 10: L-Histidinal => L-Histidine. L-Histidinal + H2O + NAD+ <=> L-Histidine + NADH + H+ (R01163, EC 1.1.1.23). Catalysed by histidinol dehydrogenase: hisD.

Name of this pathway: Histidine metabolism - Paraprevotella clara
KEGG pathway pclr00340
Class: Metabolism > Amino acid metabolism

## Modules complete in this genome
  Histidine biosynthesis, PRPP => histidine (M00026)
